# Glutathione metabolism - Candidatus Nitrosomarinus catalinensis
KEGG pathway nct00480
Organism: Candidatus Nitrosomarinus catalinensis (Prokaryotes > Archaea > Nitrososphaerota > Nitrosomarinus)
Projected from a reference pathway through KEGG orthologs, so not all of it need apply to this organism.
Class: Metabolism > Metabolism of other amino acids

Reactions
  Cys-Gly => Glycine + L-Cysteine. Cys-Gly + H2O <=> L-Cysteine + Glycine (R00899, EC 3.4.11.1). Catalysed by leucyl aminopeptidase: NMSP_1412.
  R-S-Cysteinylglycine => S-Substituted L-cysteine + Glycine. R-S-Cysteinylglycine + H2O <=> S-Substituted L-cysteine + Glycine (R04951, EC 3.4.11.1). Catalysed by leucyl aminopeptidase: NMSP_1412.
